# Phenylalanine metabolism - Halohasta litchfieldiae
KEGG pathway hae00360
Organism: Halohasta litchfieldiae (Prokaryotes > Archaea > Methanobacteriota > Halohasta)
The steps and any description are KEGG's general ones. This genome's genes are matched to them by orthology.
Only part of this genome's gene assignments is listed here.
Class: Metabolism > Amino acid metabolism

## Reactions
(3S)-3-Hydroxyadipyl-CoA => 3-Oxoadipyl-CoA. (3S)-3-Hydroxyadipyl-CoA + NAD+ <=> 3-Oxoadipyl-CoA + NADH + H+ (R06941, EC 1.1.1.157). Catalysed by 3-hydroxybutyryl-CoA dehydrogenase: halTADL_3236.
Phenylpyruvate <=> L-Phenylalanine. L-Phenylalanine + 2-Oxoglutarate <=> Phenylpyruvate + L-Glutamate (R00694, EC 2.6.1.1, 2.6.1.9). Catalysed by aspartate aminotransferase: halTADL_0403, halTADL_1638, halTADL_3081; histidinol-phosphate aminotransferase: halTADL_2536.
L-Phenylalanine => 2-Phenylacetamide. L-Phenylalanine + Oxygen <=> 2-Phenylacetamide + CO2 (R00698, EC 1.11.1.21). Catalysed by catalase-peroxidase: halTADL_0417.
